Pathway: homocarnosinosis pathway
Species: Heterocephalus glaber
Database: Rat Genome Database Pathway Ontology annotations
Description: The pathway involved in a progressive neurologic disorder resulting from a deficiency of homocarnosinase.
Identifier: PW:0001979
Synonyms: HOMOCARNOSINASE DEFICIENCY PATHWAY; homocarnosinosis disease pathway
Parent terms: is a inborn error of amino acid metabolism pathway; is a inborn error of brain metabolic pathway
Evidence codes: ISO sequence orthology

Genes annotated directly: ISO from SMPDB (23):
- Gclc (glutamate-cysteine ligase catalytic subunit)
- Nagk (N-acetylglucosamine kinase)
- Gad1 (glutamate decarboxylase 1)
- Ears2 (glutamyl-tRNA synthetase 2, mitochondrial)
- Gpt (glutamic--pyruvic transaminase)
- Ppat (phosphoribosyl pyrophosphate amidotransferase)
- Gsr (glutathione-disulfide reductase)
- Gls2 (glutaminase 2)
- Gss (glutathione synthetase)
- Gclm (glutamate-cysteine ligase modifier subunit)
- Cps1 (carbamoyl-phosphate synthase 1)
- Abat (4-aminobutyrate aminotransferase)
- Gmps (guanosine monophosphate synthase)
- Got2 (glutamic-oxaloacetic transaminase 2)
- Nadsyn1 (NAD synthetase 1)
- Qars1 (glutaminyl-tRNA synthetase 1)
- Glud1 (glutamate dehydrogenase 1)
- Glul (glutamate-ammonia ligase)
- Gfpt1 (glutamine--fructose-6-phosphate transaminase 1)
- Cad (carbamoyl-phosphate synthetase 2, aspartate transcarbamylase, and dihydroorotase)
- Aldh4a1 (aldehyde dehydrogenase 4 family member A1)
- Aldh5a1 (aldehyde dehydrogenase 5 family member A1)
- Gnpnat1 (glucosamine-phosphate N-acetyltransferase 1)
